Nucleotide Metabolism in Frankia elaeagni BMG5 12
Subsystem of EMBL GEMs Frankia elaeagni BMG5 12, a genome-scale metabolic model of Frankia elaeagni BMG5 12. It holds 3 reactions and 5 genes.
The model file names no subsystems; reactions are grouped by the subsystem or pathway that their identifiers have in BiGG, VMH, KEGG or MetaCyc, so a group may be only a fragment of its pathway.

1. Adenylate kinase (Inorganic triphosphate), EC 2.7.4.3
   AMP + Inorganic triphosphate <=> ADP + Diphosphate  (cytosol)
   Genes: WP_018634602.1 or WP_018638161.1 or WP_018638458.1

2. CTP synthase  NH3, EC 6.3.4.2
   ATP + Ammonium + UTP => ADP + CTP + 2 H+ + Phosphate  (cytosol)
   Genes: WP_035740222.1

3. 5-Methylcytosine aminohydrolase, EC 3.5.4.1
   H+ + H2O + 5-Methylcytosine <=> Ammonium + Thymine  (cytosol)
   Genes: WP_051102640.1

Genes: WP_018634602.1, WP_018638161.1, WP_018638458.1, WP_035740222.1, WP_051102640.1